Acetoin degradation in Brevibacterium siliguriense

Class: Ketone degradation. Proteins placed by automatic annotation (unreviewed entries).

Other members. Genes: SAMN04489752_3117 (A0A1H1WWB4)
